Organism: Psychromicrobium lacuslunae IHBB 11108, genome GCF_000950575.1 (Actinomycetota); 2 of 6 orthologous groups of one pathway present.

- PckG, Phosphoenolpyruvate carboxykinase, GTP-dependent (COG1274; EC 4.1.1.32): UM93_RS12495 (WP_045075904.1, 607 aa)
  oxaloacetate + GTP = phosphoenolpyruvate + GDP + CO2
- SuhB, Archaeal fructose-1,6-bisphosphatase (COG0483; EC 3.1.3.11): UM93_RS00980 (WP_045073120.1, 276 aa), UM93_RS07405 (WP_045074720.1, 271 aa), UM93_RS16470 (WP_045076550.1, 278 aa)
  beta-D-fructose 1,6-bisphosphate + H2O = beta-D-fructose 6-phosphate + phosphate
Not found in this genome: PpsA (COG0574), PckA (COG1866), Fbp (COG0158), FbpC (COG3855)

Pathway or system: Gluconeogenesis.
